Carbohydrate-active enzymes of one genome, by CAZy family (locus or protein name [GenBank protein]).
Glycoside Hydrolases (GH) in 12 proteins; GlycosylTransferases (GT) in 17 proteins; Carbohydrate Esterases (CE) in 1 proteins; Carbohydrate-Binding Modules (CBM) in 2 proteins

GH3
  A35_04755 [EAX33052.1]
GH18
  A35_10635 [EAX33570.3]
  A35_05020 (fragment) [APQ67043.1]
GH23+CBM50+CBM50+CBM50
  A35_02550 [EAX32358.1]
GH24
  A35_04050 [EAX33701.2]
GH37
  A35_06160 [EAX32231.1]
GH102
  A35_04940 [EAX32611.1]
GH103
  A35_04595 [EAX33097.1]
  A35_06580 [EAX32966.1]
GHnc
  A35_10715 [EAX33653.2]
  A35_06925 [EAX32865.1]
  A35_04280 [EAX33706.1]
GT2
  A35_01760 [EAX33158.1]
  A35_06435 [EAX32337.1]
  A35_07960 [EAX33305.1]
  A35_03905 [EAX33730.1]
GT4
  A35_03515 [EAX32825.1]
  A35_03500 [EAX32823.1]
  A35_03525 [EAX32828.2]
  A35_03505 [EAX32833.3]
GT9
  A35_01740 [EAX33131.1]
  A35_10445 [EAX33585.1]
GT19
  A35_08310 [EAX32940.1]
GT28
  A35_09765 [EAX33470.1]
GT30
  A35_10190 [EAX32140.1]
GT51
  A35_00920 [EAX33897.1]
GT119
  A35_09780 [EAX33453.1]
  A35_06575 [EAX32983.3]
GT121
  A35_01750 [EAX33106.2]
CE11
  A35_09730 [EAX33494.1]
CBM50
  A35_01700 [EAX33178.1]

Together, these records describe Coxiella burnetii MSU Goat Q177.